Organism: Thellungiella parvula
Source: PlantRegMap
Method: promoter motif matches that lie in conserved elements or pass the FunTFBS conservation filter

Targets with a functional binding site (FunTFBS) (251):
Tp1g00020, Tp1g00800, Tp1g01080, Tp1g01950, Tp1g03760, Tp1g04610, Tp1g05570, Tp1g07480, Tp1g07780, Tp1g09700, Tp1g09710, Tp1g10720, Tp1g10970, Tp1g12390, Tp1g12700, Tp1g13810, Tp1g14430, Tp1g14580, Tp1g16660, Tp1g17820, Tp1g17830, Tp1g18190, Tp1g19010, Tp1g20400, Tp1g22060,
Tp1g22380, Tp1g23230, Tp1g25270, Tp1g26980, Tp1g27580, Tp1g27810, Tp1g27980, Tp1g28140, Tp1g28360, Tp1g28500, Tp1g29280, Tp1g30140, Tp1g34080, Tp1g34090, Tp1g34200, Tp1g35860, Tp1g36480, Tp1g38290, Tp1g38610, Tp1g40280, Tp1g41480, Tp1g41840, Tp1g41890, Tp2g04520, Tp2g04560,
Tp2g05870, Tp2g08590, Tp2g09280, Tp2g11250, Tp2g11830, Tp2g11900, Tp2g12060, Tp2g12930, Tp2g13330, Tp2g14500, Tp2g14520, Tp2g15560, Tp2g15570, Tp2g17560, Tp2g18890, Tp2g18970, Tp2g20620, Tp2g20720, Tp2g21200, Tp2g22180, Tp2g25470, Tp2g27080, Tp2g27460, Tp2g29450, Tp2g29500,
Tp2g30370, Tp2g30450, Tp3g00260, Tp3g00270, Tp3g00430, Tp3g01810, Tp3g02140, Tp3g02270, Tp3g03220, Tp3g03250, Tp3g03400, Tp3g03490, Tp3g05140, Tp3g06690, Tp3g07740, Tp3g08060, Tp3g08070, Tp3g08660, Tp3g08990, Tp3g09940, Tp3g10820, Tp3g10950, Tp3g11670, Tp3g11900, Tp3g13460,
Tp3g14920, Tp3g15210, Tp3g16020, Tp3g16460, Tp3g17910, Tp3g18830, Tp3g19320, Tp3g20650, Tp3g22460, Tp3g33530, Tp3g33550, Tp3g34040, Tp4g00940, Tp4g01300, Tp4g02090, Tp4g02310, Tp4g05560, Tp4g05710, Tp4g07910, Tp4g08240, Tp4g11270, Tp4g13150, Tp4g13850, Tp4g14500, Tp4g14920,
Tp4g18200, Tp4g18450, Tp4g19200, Tp4g20840, Tp4g21270, Tp4g21830, Tp4g22320, Tp4g22830, Tp4g23010, Tp4g25460, Tp4g25470, Tp4g26750, Tp4g27350, Tp4g28080, Tp4g29020, Tp5g01790, Tp5g02340, Tp5g05020, Tp5g05970, Tp5g06650, Tp5g07760, Tp5g08380, Tp5g09460, Tp5g09480, Tp5g10140,
Tp5g11590, Tp5g11810, Tp5g12980, Tp5g13430, Tp5g13690, Tp5g13810, Tp5g14040, Tp5g14050, Tp5g14550, Tp5g15240, Tp5g16230, Tp5g19750, Tp5g19910, Tp5g20520, Tp5g21000, Tp5g24170, Tp5g24190, Tp5g27150, Tp5g28380, Tp5g28650, Tp5g32740, Tp5g32980, Tp5g34140, Tp5g34280, Tp5g36040,
Tp6g01010, Tp6g01470, Tp6g01880, Tp6g02820, Tp6g07010, Tp6g07430, Tp6g09730, Tp6g12990, Tp6g15240, Tp6g16000, Tp6g16390, Tp6g17520, Tp6g17980, Tp6g17990, Tp6g18130, Tp6g18890, Tp6g19630, Tp6g19710, Tp6g19900, Tp6g19910, Tp6g20960, Tp6g22900, Tp6g22910, Tp6g24200, Tp6g25300,
Tp6g26850, Tp6g26980, Tp6g28900, Tp6g30300, Tp6g30310, Tp6g30420, Tp6g31320, Tp6g32120, Tp6g33270, Tp6g33390, Tp6g34400, Tp6g34830, Tp6g34850, Tp6g36490, Tp6g37320, Tp6g37650, Tp6g37660, Tp6g38580, Tp6g38810, Tp6g39450, Tp6g40310, Tp6g40490, Tp6g41010, Tp6g41120, Tp7g01380,
Tp7g10090, Tp7g11500, Tp7g15070, Tp7g16100, Tp7g16360, Tp7g22230, Tp7g22450, Tp7g22830, Tp7g23580, Tp7g24820, Tp7g25960, Tp7g26420, Tp7g27360, Tp7g29030, Tp7g29160, Tp7g30480, Tp7g31350, Tp7g31730, Tp7g32110, Tp7g32340, Tp7g32480, Tp7g33770, Tp7g34410, Tp7g35550, Tp7g35800,
Tp7g37230

Targets with a motif in a conserved element (814):
Tp3g23400, Tp6g01540, Tp7g24700, Tp6g33860, Tp3g00180, Tp2g28320, Tp7g28720, Tp6g25640, Tp5g04830, Tp2g24160, Tp5g03340, Tp5g08920, Tp5g34850, Tp1g03770, Tp6g20170, Tp5g24840, Tp5g26810, Tp1g28870, Tp5g32250, Tp4g27950, Tp4g11610, Tp1g08320, Tp3g34060, Tp7g36700, Tp2g22980,
Tp1g05830, Tp5g27160, Tp6g37630, Tp3g13780, Tp7g00460, Tp5g26790, Tp1g02520, Tp4g14000, Tp4g08660, Tp4g23710, Tp7g35470, Tp3g02950, Tp5g30550, Tp7g02570, Tp2g29130, Tp5g14720, Tp6g34990, Tp6g03110, Tp1g27210, Tp6g25330, Tp4g28300, Tp4g01280, Tp7g26030, Tp5g13870, Tp1g19490,
Tp1g07890, Tp1g35870, Tp6g23600, Tp6g27940, Tp1g23430, Tp7g14670, Tp1g01130, Tp3g08000, Tp1g13380, Tp1g06340, Tp5g34350, Tp6g37260, Tp4g14930, Tp4g27890, Tp3g02510, Tp1g04880, Tp1g35500, Tp5g03060, Tp5g09320, Tp4g04310, Tp7g14360, Tp6g19020, Tp1g29620, Tp5g35530, Tp1g01660,
Tp5g12710, Tp6g18910, Tp4g17390, Tp6g38960, Tp6g16190, Tp1g28550, Tp3g34050, Tp7g31630, Tp6g15120, Tp4g05180, Tp4g22030, Tp7g10870, Tp2g12650, Tp3g10510, Tp2g01460, Tp7g00260, Tp6g01890, Tp3g20360, Tp1g23420, Tp7g31050, Tp6g10940, Tp5g00030, Tp2g04740, Tp1g19530, Tp7g12920,
Tp5g00890, Tp5g29890, Tp6g03920, Tp1g38150, Tp5g15770, Tp6g29230, Tp5g29450, Tp3g10180, Tp6g39680, Tp7g25190, Tp4g16360, Tp7g13990, Tp3g33060, Tp3g15940, Tp5g21340, Tp1g29390, Tp7g27630, Tp4g14200, Tp1g14240, Tp1g08030, Tp6g25470, Tp2g26710, Tp4g19750, Tp3g16730, Tp5g35220,
Tp6g34430, Tp7g30080, Tp4g13700, Tp7g35120, Tp5g03020, Tp5g07010, Tp7g36160, Tp6g37050, Tp7g17900, Tp3g10020, Tp1g19270, Tp7g15550, Tp6g24730, Tp2g03730, Tp4g16960, Tp5g23670, Tp7g33480, Tp6g25210, Tp5g16180, Tp4g21640, Tp6g01270, Tp3g31880, Tp2g27040, Tp5g10000, Tp6g36060,
Tp6g35720, Tp1g28560, Tp7g35510, Tp2g30550, Tp4g13880, Tp2g00410, Tp6g37950, Tp1g40370, Tp7g31240, Tp4g19380, Tp2g18170, Tp3g15510, Tp6g32460, Tp1g00520, Tp2g27290, Tp2g21880, Tp2g10970, Tp5g35850, Tp2g20260, Tp7g00900, Tp6g38320, Tp4g29050, Tp6g03020, Tp6g25350, Tp7g28850,
Tp1g00400, Tp6g20090, Tp6g00740, Tp3g29240, Tp2g19140, Tp3g23130, Tp3g08490, Tp4g20000, Tp6g17920, Tp4g26820, Tp3g28570, Tp6g15960, Tp7g23890, Tp7g32600, Tp6g33580, Tp1g14990, Tp6g40630, Tp6g38950, Tp3g07960, Tp5g35030, Tp5g08530, Tp7g34900, Tp1g27900, Tp6g05660, Tp5g32890,
Tp1g14950, Tp1g13510, Tp7g24310, Tp6g24420, Tp3g20710, Tp3g22710, Tp6g20690, Tp4g20460, Tp4g27820, Tp1g36030, Tp6g22370, Tp3g22850, Tp3g10120, Tp1g35490, Tp6g23270, Tp6g20140, Tp7g33700, Tp7g04430, Tp2g16270, Tp4g21160, Tp6g26120, Tp2g03890, Tp3g17420, Tp7g30550, Tp7g33050,
Tp6g12970, Tp6g31270, Tp5g31760, Tp1g04540, Tp5g09080, Tp6g26560, Tp4g20660, Tp6g22590, Tp6g35760, Tp2g00710, Tp1g02770, Tp6g19290, Tp5g34510, Tp4g09790, Tp6g25230, Tp3g05990, Tp5g26380, Tp2g12400, Tp5g11720, Tp7g03070, Tp1g00180, Tp6g12210, Tp1g01860, Tp6g22280, Tp4g02550,
Tp5g05390, Tp5g35840, Tp7g32660, Tp2g19390, Tp5g14980, Tp5g34660, Tp4g26070, Tp1g11290, Tp3g11410, Tp1g23640, Tp2g24830, Tp1g37790, Tp6g32440, Tp7g37430, Tp1g28770, Tp3g32990, Tp3g07710, Tp5g14780, Tp7g36560, Tp6g34090, Tp3g09380, Tp4g00300, Tp5g26240, Tp5g26660, Tp7g19990,
Tp3g25380, Tp3g16200, Tp3g06000, Tp5g35980, Tp7g27670, Tp6g05830, Tp2g29150, Tp1g22030, Tp6g34350, Tp5g31250, Tp1g38760, Tp2g22990, Tp6g25590, Tp3g02710, Tp7g21590, Tp7g37140, Tp3g32240, Tp1g38770, Tp1g19340, Tp1g28510, Tp2g28050, Tp6g40180, Tp5g13290, Tp5g13520, Tp7g32990,
Tp5g28270, Tp4g22300, Tp5g23100, Tp1g35240, Tp7g31740, Tp1g06040, Tp3g17070, Tp1g40910, Tp1g22330, Tp5g06080, Tp6g01730, Tp5g12290, Tp7g31280, Tp1g25010, Tp1g28610, Tp7g14660, Tp6g02670, Tp1g39270, Tp6g34600, Tp6g39120, Tp3g17560, Tp2g28570, Tp7g18310, Tp1g02550, Tp1g18280,
Tp5g34770, Tp6g29500, Tp5g01190, Tp4g14790, Tp6g33840, Tp1g21790, Tp2g04680, Tp4g23490, Tp5g33270, Tp2g16430, Tp3g16280, Tp6g12480, Tp5g00680, Tp3g29900, Tp4g16220, Tp1g27100, Tp6g00620, Tp6g13730, Tp7g24870, Tp6g12330, Tp3g10680, Tp6g01950, Tp7g23130, Tp7g23720, Tp6g21960,
Tp1g07150, Tp3g04200, Tp3g00700, Tp1g10960, Tp1g05610, Tp4g20380, Tp1g21370, Tp1g16450, Tp1g39320, Tp1g12120, Tp7g14190, Tp6g08390, Tp1g15220, Tp6g39070, Tp6g36860, Tp5g29040, Tp7g34320, Tp1g10860, Tp3g21770, Tp6g26130, Tp2g12390, Tp7g37300, Tp3g04120, Tp4g27490, Tp6g29470,
Tp1g13220, Tp6g32590, Tp6g22580, Tp6g25120, Tp3g23320, Tp5g22930, Tp4g05980, Tp7g17890, Tp5g29260, Tp5g25780, Tp6g25040, Tp5g02370, Tp3g09200, Tp5g29310, Tp5g17130, Tp1g10810, Tp6g18520, Tp7g28270, Tp7g20470, Tp7g28670, Tp3g06840, Tp3g01460, Tp1g07200, Tp4g17340, Tp4g00470,
Tp5g28020, Tp2g25100, Tp6g23760, Tp5g32640, Tp2g00510, Tp4g26490, Tp2g22750, Tp6g25360, Tp3g33050, Tp1g17870, Tp2g22740, Tp2g09920, Tp7g04090, Tp4g22480, Tp6g31760, Tp1g38320, Tp6g08030, Tp6g32420, Tp7g23800, Tp4g12830, Tp3g17090, Tp4g22090, Tp5g35170, Tp3g17170, Tp6g07700,
Tp3g16420, Tp6g02410, Tp3g22290, Tp5g33060, Tp1g22150, Tp1g23680, Tp1g33770, Tp7g12200, Tp6g27850, Tp4g22020, Tp2g14010, Tp3g09700, Tp2g24270, Tp5g06290, Tp7g00390, Tp4g14830, Tp7g32650, Tp3g19410, Tp3g14510, Tp2g26430, Tp6g39170, Tp3g16520, Tp6g26600, Tp7g22220, Tp6g25990,
Tp3g15800, Tp2g23180, Tp7g30270, Tp1g03920, Tp5g35080, Tp1g13360, Tp1g29050, Tp5g26500, Tp1g06930, Tp5g26310, Tp3g03970, Tp4g14060, Tp1g19140, Tp3g15580, Tp1g40980, Tp7g04010, Tp3g02070, Tp7g35870, Tp7g24230, Tp2g25830, Tp7g28910, Tp1g10700, Tp7g32200, Tp2g07700, Tp2g11910,
Tp1g01710, Tp7g36950, Tp5g03690, Tp2g11130, Tp7g30610, Tp3g02720, Tp1g41100, Tp7g18640, Tp5g13120, Tp5g15750, Tp5g09300, Tp3g28970, Tp1g25130, Tp3g08560, Tp7g36880, Tp6g01720, Tp4g23100, Tp5g29010, Tp7g28860, Tp1g24670, Tp3g01340, Tp3g22330, Tp6g21080, Tp3g06110, Tp7g37270,
Tp2g21240, Tp5g22270, Tp6g30260, Tp6g03160, Tp5g07550, Tp7g32610, Tp3g04070, Tp4g10690, Tp4g24450, Tp6g26650, Tp5g00420, Tp5g30370, Tp4g16280, Tp5g25060, Tp7g32760, Tp5g00360, Tp2g30400, Tp7g24850, Tp5g05580, Tp5g26800, Tp5g08760, Tp7g14760, Tp3g09120, Tp5g05800, Tp6g34540,
Tp7g34530, Tp3g09930, Tp3g03290, Tp6g40800, Tp1g00170, Tp6g15460, Tp4g12640, Tp4g19560, Tp6g26820, Tp3g04560, Tp1g27680, Tp4g26190, Tp1g02850, Tp4g15940, Tp7g23050, Tp1g13210, Tp1g23090, Tp3g10070, Tp4g00790, Tp1g34440, Tp1g21690, Tp3g17280, Tp5g31240, Tp2g01480, Tp5g14300,
Tp1g20220, Tp2g27800, Tp7g31070, Tp4g15950, Tp3g19070, Tp1g33800, Tp5g31230, Tp4g24890, Tp5g06100, Tp6g23360, Tp5g13150, Tp3g01770, Tp2g20630, Tp1g16240, Tp5g07210, Tp2g30620, Tp3g06480, Tp3g33890, Tp1g10070, Tp6g17500, Tp3g07250, Tp4g00870, Tp3g18030, Tp7g21560, Tp3g33480,
Tp3g16430, Tp7g31970, Tp2g19200, Tp3g22810, Tp3g08500, Tp5g02630, Tp1g31440, Tp5g03730, Tp4g15890, Tp6g03130, Tp1g22870, Tp5g29550, Tp7g20340, Tp1g26320, Tp5g07040, Tp1g41460, Tp5g08290, Tp7g36130, Tp2g18340, Tp1g35630, Tp1g12360, Tp1g21380, Tp7g20890, Tp5g25260, Tp2g16950,
Tp2g14490, Tp4g22740, Tp5g26710, Tp3g09180, Tp6g23520, Tp1g22180, Tp5g08470, Tp7g18180, Tp2g12680, Tp7g20000, Tp5g17290, Tp2g00230, Tp2g13570, Tp7g37340, Tp7g31260, Tp4g27670, Tp5g05590, Tp5g34340, Tp1g00160, Tp5g00090, Tp2g28190, Tp6g26150, Tp6g37210, Tp2g30140, Tp7g35880,
Tp3g22350, Tp6g02400, Tp3g21780, Tp2g16370, Tp2g24240, Tp1g11360, Tp5g15960, Tp6g04810, Tp1g28860, Tp4g16680, Tp3g16230, Tp7g16750, Tp3g10440, Tp6g39720, Tp2g00310, Tp1g27080, Tp6g36500, Tp2g05090, Tp2g30740, Tp2g14060, Tp6g38160, Tp6g27470, Tp6g14600, Tp6g23420, Tp7g14330,
Tp6g36510, Tp7g37450, Tp4g03420, Tp6g18820, Tp6g38270, Tp1g05450, Tp4g22100, Tp5g12820, Tp1g35960, Tp3g04100, Tp4g15480, Tp5g26850, Tp5g14490, Tp5g09920, Tp1g25340, Tp5g35950, Tp4g14330, Tp3g20680, Tp1g02430, Tp3g28400, Tp3g00880, Tp1g18260, Tp3g03710, Tp5g31170, Tp7g27950,
Tp3g02150, Tp4g15520, Tp1g03230, Tp6g34370, Tp7g12110, Tp3g00030, Tp5g02620, Tp4g23460, Tp1g00090, Tp7g16600, Tp3g08830, Tp5g02280, Tp3g11800, Tp5g14700, Tp2g29800, Tp4g03070, Tp6g17150, Tp7g20410, Tp4g00880, Tp3g27310, Tp2g26860, Tp1g18900, Tp6g14230, Tp1g00540, Tp5g07800,
Tp2g16520, Tp3g12380, Tp1g35370, Tp5g32130, Tp1g22670, Tp6g03680, Tp1g33900, Tp4g01420, Tp2g11680, Tp4g17910, Tp3g08340, Tp1g16900, Tp7g29040, Tp5g07740, Tp1g28700, Tp4g23090, Tp5g01570, Tp6g07560, Tp3g17870, Tp3g03620, Tp2g18250, Tp1g19260, Tp6g12400, Tp1g02440, Tp6g17170,
Tp3g17430, Tp4g27550, Tp4g29330, Tp6g02850, Tp4g20300, Tp2g29880, Tp1g08040, Tp2g02690, Tp3g04880, Tp3g10150, Tp1g01650, Tp3g01070, Tp2g02780, Tp7g10960, Tp2g22330, Tp5g34590, Tp1g40300, Tp1g10370, Tp4g01640, Tp1g18290, Tp4g28960, Tp7g25030, Tp5g29140, Tp6g23260, Tp3g00560,
Tp7g14200, Tp5g17930, Tp1g05620, Tp3g28490, Tp4g21590, Tp3g21140, Tp6g30460, Tp6g15530, Tp3g05910, Tp4g21170, Tp5g34910, Tp7g24670, Tp6g08400, Tp7g37220, Tp6g22380, Tp7g32040, Tp3g12370, Tp3g05820, Tp6g03670, Tp3g15220, Tp2g29570, Tp5g07110, Tp5g33090, Tp1g11570, Tp1g27890,
Tp1g20160, Tp5g22410, Tp4g26630, Tp6g22340, Tp1g39070, Tp6g30440, Tp6g25750, Tp7g37130, Tp6g29830, Tp5g29600, Tp6g31040, Tp5g01180, Tp3g09170, Tp3g10610, Tp1g28240, Tp3g33100, Tp5g30940, Tp5g06990, Tp2g24180, Tp4g15510, Tp5g30690, Tp1g15770, Tp2g11240, Tp5g33760, Tp5g26190,
Tp3g10050, Tp7g03050, Tp5g04800, Tp1g19130, Tp7g19880, Tp3g33070, Tp3g08810, Tp4g21490, Tp5g34500, Tp5g01250, Tp7g11250, Tp3g06310, Tp2g13840, Tp1g07360

Regulon: Tp7g25910 targets
